Pathway: Glycosaminoglycan biosynthesis - heparan sulfate / heparin - Nematolebias whitei (Rio pearlfish)
KEGG pathway nwh00534
Organism: Nematolebias whitei (Rio pearlfish) (Eukaryotes > Animals > Fishes > other Teleostei)
Projected from a reference pathway through KEGG orthologs, so not all of it need apply to this organism.
Class: Metabolism > Glycan biosynthesis and metabolism

## Glycosaminoglycan biosynthesis, linkage tetrasaccharide (module M00057, complete in this genome)
Step 1: [Protein]-L-serine => (Xyl)1 (Ser)1. UDP-D-xylose + [Protein]-L-serine <=> UDP + G00154 (R05925, EC 2.4.2.26). Catalysed by protein xylosyltransferase: 119421053, xylt2 (119422187), xylt1 (119422342).
Step 2: (Xyl)1 (Ser)1 => (Gal)1 (Xyl)1 (Ser)1. UDP-D-galactose + G00154 <=> UDP + G00155 (R05926, EC 2.4.1.133). Catalysed by xylosylprotein 4-beta-galactosyltransferase: b4galt7 (119408831).
Step 3: (Gal)1 (Xyl)1 (Ser)1 => (Gal)2 (Xyl)1 (Ser)1. UDP-D-galactose + G00155 <=> UDP + G00156 (R05927, EC 2.4.1.134). Catalysed by galactosylxylosylprotein 3-beta-galactosyltransferase: b3galt6 (119411667).
Step 4: (Gal)2 (Xyl)1 (Ser)1 => (Gal)2 (GlcA)1 (Xyl)1 (Ser)1. UDP-D-glucuronate + G00156 <=> UDP + G00157 (R05928, EC 2.4.1.135). Catalysed by galactosylgalactosylxylosylprotein 3-beta-glucuronosyltransferase 3: b3gat3 (119416873).

## Glycosaminoglycan biosynthesis, heparan sulfate backbone (module M00059, complete in this genome)
Step 1: (Gal)2 (GlcA)1 (Xyl)1 (Ser)1 => (Gal)2 (GlcA)1 (GlcNAc)1 (Xyl)1 (Ser)1. UDP-N-acetyl-D-glucosamine + G00157 <=> UDP + G00162 (R05930, EC 2.4.1.223). Catalysed by alpha-1,4-N-acetylglucosaminyltransferase EXTL2: extl2 (119415130); alpha-1,4-N-acetylglucosaminyltransferase EXTL3: extl3 (119418590).
Step 2: (Gal)2 (GlcA)1 (GlcNAc)1 (Xyl)1 (Ser)1 => (Gal)2 (GlcA)2 (GlcNAc)1 (Xyl)1 (Ser)1. UDP-D-glucuronate + G00162 <=> UDP + G00163 (R05935, EC 2.4.1.225). Catalysed by glucuronyl/N-acetylglucosaminyl transferase EXT1: 119418618, 119425471, ext1c (119425560); glucuronyl/N-acetylglucosaminyl transferase EXT2: ext2 (119427822).
Step 3: (Gal)2 (GlcA)2 (GlcNAc)1 (Xyl)1 (Ser)1 => (Gal)2 (GlcA)2 (GlcNAc)2 (Xyl)1 (Ser)1. UDP-N-acetyl-D-glucosamine + G00163 <=> UDP + G00164 (R05936, EC 2.4.1.224). Catalysed by alpha-1,4-N-acetylglucosaminyltransferase EXTL3: extl3.

## Further reactions
- G00164 + UDP-D-glucuronate <=> G00165 + UDP (R10138, EC 2.4.1.225). Catalysed by glucuronyl/N-acetylglucosaminyl transferase EXT1: 119418618, 119425471, ext1c; glucuronyl/N-acetylglucosaminyl transferase EXT2: ext2.
- G00165 + UDP-N-acetyl-D-glucosamine <=> G13062 + UDP (R10139, EC 2.4.1.224). Catalysed by glucuronyl/N-acetylglucosaminyl transferase EXT1: 119418618, 119425471, ext1c; glucuronyl/N-acetylglucosaminyl transferase EXT2: ext2.

## Other genes on the map
- hs3st1 (119408840): heparan sulfate glucosamine 3-O-sulfotransferase 1 [K01024; EC 2.8.2.23]
- hs3st1l2 (119413169): heparan sulfate (glucosamine) 3-O-sulfotransferase 1-like 2 isoform X1 [K01024; EC 2.8.2.23]
- hs3st1l1 (119417426): heparan sulfate (glucosamine) 3-O-sulfotransferase 1-like1 [K01024; EC 2.8.2.23]
- glceb (119424012): D-glucuronyl C5-epimerase B [K01793; EC 5.1.3.17]
- hs2st1b (119408185): heparan sulfate 2-O-sulfotransferase HS2ST1 [K02513; EC 2.8.2.-]
- hs2st1a (119415038): heparan sulfate 2-O-sulfotransferase HS2ST1 [K02513; EC 2.8.2.-]
- hs6st1a (119427886): heparan sulfate 6-O-sulfotransferase HS6ST1 [K02514; EC 2.8.2.-]
- ndst1a (119408485): bifunctional heparan sulfate N-deacetylase\/N-sulfotransferase 1 [K02576; EC 3.5.1.-, 2.8.2.8]
- ndst2a (119407624): bifunctional heparan sulfate N-deacetylase\/N-sulfotransferase 2 [K02577; EC 3.5.1.-, 2.8.2.8]
- ndst3 (119408099): bifunctional heparan sulfate N-deacetylase\/N-sulfotransferase 4 [K02579; EC 3.5.1.-, 2.8.2.8]
- 119423459: heparan sulfate glucosamine 3-O-sulfotransferase 2-like [K07808; EC 2.8.2.29]
- 119429702: heparan sulfate glucosamine 3-O-sulfotransferase 2-like [K07808; EC 2.8.2.29]
- hs3st3b1a (119421022): heparan sulfate glucosamine 3-O-sulfotransferase 3B1a [K07809; EC 2.8.2.30]
- hs3st3l (119423342): heparan sulfate (glucosamine) 3-O-sulfotransferase 3-like [K07809; EC 2.8.2.30]
- si:ch211-216b21.2 (119423786): heparan sulfate glucosamine 3-O-sulfotransferase 3A1 [K07809; EC 2.8.2.30]
- hs3st3b1b (119424064): heparan sulfate glucosamine 3-O-sulfotransferase 3B1b [K07809; EC 2.8.2.30]
- hs6st2 (119408923): heparan sulfate 6-O-sulfotransferase HS6ST2 [K08102; EC 2.8.2.-]
- 119418034: heparan sulfate glucosamine 3-O-sulfotransferase 5-like [K08104; EC 2.8.2.23]

## Modules complete in this genome
- Glycosaminoglycan biosynthesis, linkage tetrasaccharide (M00057)
- Glycosaminoglycan biosynthesis, heparan sulfate backbone (M00059)
